Arginine biosynthesis in Elusimicrobiota bacterium

Genome GCA_023213235.1 (Other_Bacteria); 11 of 12 orthologous groups present.

- ArgA, N-acetylglutamate synthase (COG1246; EC 2.3.1.1): M0D55_15915 (UPT73343.1, 143 aa)
- ArgB, N-acetylglutamate kinase (COG0548; EC 2.7.2.8): M0D55_17570 (UPT73645.1, 302 aa)
- ArgC, N-acetyl-gamma-glutamylphosphate reductase (COG0002; EC 1.2.1.38): M0D55_17550 (UPT73641.1, 343 aa)
- ArgD, Acetylornithine aminotransferase (COG0160; EC 2.6.1.11): M0D55_06450 (UPT75330.1, 445 aa), M0D55_08480 (UPT75691.1, 439 aa), M0D55_19990 (UPT74072.1, 447 aa)
- ArgD, Acetylornithine aminotransferase (COG4992; EC 2.6.1.11;EC 2.6.1.17): M0D55_17555 (UPT73642.1, 341 aa), M0D55_17560 (UPT73643.1, 60 aa)
- ArgE, Acetylornithine deacetylase (COG0624; EC 3.5.1.16): M0D55_17575 (UPT73646.1, 280 aa), M0D55_17765 (UPT73677.1, 469 aa)
- CarA, Carbamoylphosphate synthase small subunit (COG0505; EC 6.3.5.5): M0D55_03375 (UPT74777.1, 371 aa)
- CarB, Carbamoylphosphate synthase large subunit (COG0458; EC 6.3.5.5): M0D55_03365 (UPT74775.1, 1078 aa)
- ArgF, Ornithine carbamoyltransferase (COG0078; EC 2.1.3.3): M0D55_17565 (UPT73644.1, 343 aa)
- ArgG, Argininosuccinate synthase (COG0137; EC 6.3.4.5): M0D55_17535 (UPT73638.1, 399 aa)
- ArgH, Argininosuccinate lyase (COG0165; EC 4.3.2.1): M0D55_17580 (UPT73647.1, 440 aa)
Not found in this genome: ArgJ (COG1364)
